L-kynurenine degradation in Palleronia marisminoris

Class: Amino-acid degradation. Proteins placed by automatic annotation (unreviewed entries).

Sub-pathway: L-alanine and anthranilate from L-kynurenine
Step 1 of 1: kynureninase (EC 3.7.1.3). Genes: kynU (PAM7066_00552, A0A1Y5RLV1)
  L-kynurenine + H2O = anthranilate + L-alanine + H(+) [RHEA:16813]
  3-hydroxy-L-kynurenine + H2O = 3-hydroxyanthranilate + L-alanine + H(+) [RHEA:25143]
